MapMan bin: Lipid metabolism > phytosterol biosynthesis > plant sterol pathway > sterol delta24 reductase
Species: Pisum sativum
Database: MapMan bin assignment (PLAZA 5.0)
Identifier: 5.5.1.7
Parent bin: Lipid metabolism > phytosterol biosynthesis > plant sterol pathway

Genes assigned to this bin (1):
- Psat7g174000
